Clusters of the STRING functional association network
Organism: Acidithiobacillus ferrooxidans ATCC 23270

Mixed, incl. Amino acid permease, and Sugar/inositol transporter: AFE_RS00510, AFE_RS03405, AFE_RS07980, AFE_RS08265, AFE_RS09320, AFE_RS09325, AFE_RS09330, AFE_2020, AFE_RS09640, AFE_RS10615, AFE_RS10630, AFE_RS10710, AFE_RS12195, AFE_RS12200, AFE_RS15110
Mixed, incl. Encapsulin nanocompartment, and Phospholipid binding: AFE_RS03405, AFE_RS07980, AFE_RS09320, AFE_RS09325, AFE_RS09330, AFE_2020, AFE_RS09640, AFE_RS10615
Sugar/inositol transporter, and Amino acid permease: AFE_RS08265, AFE_RS10630, AFE_RS12195, AFE_RS12200, AFE_RS15110
Chaperone-mediated protein folding, and DsbB-like superfamily: AFE_RS01295, AFE_RS01300, AFE_RS01320, AFE_RS05035, dsbG, AFE_RS05105, AFE_RS08995
Quorum sensing, and Lipoprotein: trbB, AFE_RS07585, AFE_RS07590, AFE_RS07595, AFE_RS07600, AFE_RS07605, trbJ, AFE_RS07615, trbL, AFE_RS07625, AFE_RS07870, AFE_RS07875, AFE_RS07880
Secretion by the type IV secretion system, and TraG, P-loop domain: trbB, AFE_RS07600, trbL, AFE_RS07870, AFE_RS07875
Lipoprotein, and Signal: AFE_RS07585, AFE_RS07590, AFE_RS07605, AFE_RS07615, AFE_RS07625
Mixed, incl. NRAMP family, and Acid phosphatase homologues: AFE_RS04305, AFE_RS04310, AFE_RS04315, AFE_RS04320, AFE_RS04325
Mixed, incl. Transglycosylase, and Regulation of hydrolase activity: AFE_RS09955, phnA, AFE_RS09970, AFE_2162, AFE_RS16830, AFE_RS10370, AFE_RS10375
Mixed, incl. CorA-like Mg2+ transporter protein, and ParB/Sulfiredoxin: trmE, AFE_RS07990, AFE_RS07995, AFE_RS08000, AFE_RS08005, AFE_RS08010, AFE_RS09425, AFE_RS14715, AFE_RS14720, AFE_RS14725, gidB, gidA, AFE_RS14740, AFE_RS14745, AFE_RS14755, AFE_RS14760, AFE_RS14765, AFE_RS14770
Mixed, incl. CorA-like Mg2+ transporter protein, and ParB/Sulfiredoxin: trmE, AFE_RS14715, AFE_RS14720, AFE_RS14725, gidB, gidA, AFE_RS14740, AFE_RS14745, AFE_RS14755, AFE_RS14760, AFE_RS14765, AFE_RS14770
Mixed, incl. ParB/Sulfiredoxin, and Response to metal ion: AFE_RS14715, AFE_RS14720, AFE_RS14725, AFE_RS14740, AFE_RS14745
Mixed, incl. Copper ion binding, and ParB/Sulfiredoxin: AFE_RS07990, AFE_RS07995, AFE_RS08000, AFE_RS08005, AFE_RS08010, AFE_RS09425
Mixed, incl. Aminopeptidase activity, and Drug resistance transporter EmrB-like: AFE_RS08335, AFE_RS08340, AFE_RS08345, AFE_RS08370, AFE_1804, AFE_1805, AFE_RS08375
Mixed, incl. TrkA-N domain, and P-type ATPase, subfamily IIIA: AFE_RS03740, AFE_RS16310, AFE_RS03855, AFE_0819, AFE_RS04980, AFE_RS04985, AFE_RS09115, AFE_RS11060, AFE_RS13395, kch, AFE_RS14155, AFE_3087, AFE_3088, AFE_RS14165, AFE_3091
Mixed, incl. P-type ATPase, subfamily IIIA, and Sodium/solute symporter superfamily: AFE_RS03740, AFE_RS16310, AFE_RS03855, AFE_RS09115, AFE_RS14155, AFE_3087, AFE_3088, AFE_RS14165, AFE_3091, kch
P-type ATPase, subfamily IIIA, and Sodium/solute symporter superfamily: AFE_RS03740, AFE_RS16310, AFE_RS03855, AFE_RS09115, AFE_RS14155
Mixed, incl. Ion channel, and Major facilitator superfamily: AFE_3087, AFE_3088, AFE_RS14165, AFE_3091, kch
Mixed, incl. Ion channel, and Superinfection immunity protein: AFE_RS04980, AFE_RS04985, AFE_RS11060, AFE_RS13395, kch
Mixed, incl. Protein lipoylation, and Methane metabolism: AFE_RS00780, AFE_RS01715, AFE_RS02715, AFE_RS02850, AFE_RS02855, AFE_0608, AFE_0610, AFE_RS02870, AFE_RS02875, AFE_RS03415, AFE_RS06280, AFE_RS09095, orn, AFE_RS10670, AFE_RS10680, AFE_RS10690, mgtA, AFE_RS11485, AFE_RS11590, AFE_RS11600, AFE_RS11605, AFE_RS11610, AFE_2538, AFE_RS11620, AFE_RS11625, AFE_RS11630, AFE_RS11635, AFE_RS11640, AFE_RS11645, AFE_RS11650, AFE_RS11655, AFE_RS11665, sdhC, AFE_RS11680, AFE_RS11685, AFE_RS11690, AFE_RS11695, AFE_RS11700, AFE_2568, lipB, lipA, AFE_RS11780, AFE_RS11850, AFE_RS12485
Mixed, incl. Protein lipoylation, and Methane metabolism: AFE_RS01715, AFE_RS11485, AFE_RS11590, AFE_RS11600, AFE_RS11605, AFE_RS11610, AFE_2538, AFE_RS11620, AFE_RS11625, AFE_RS11630, AFE_RS11635, AFE_RS11640, AFE_RS11645, AFE_RS11650, AFE_RS11655, AFE_RS11665, sdhC, AFE_RS11680, AFE_RS11685, AFE_RS11690, AFE_RS11695, AFE_RS11700, AFE_2568, lipB, lipA, AFE_RS11780, AFE_RS11850, AFE_RS12485
Mixed, incl. Protein lipoylation, and Lactate oxidation: AFE_RS01715, AFE_RS11485, AFE_RS11590, AFE_RS11625, AFE_RS11640, AFE_RS11645, AFE_RS11650, AFE_RS11655, AFE_RS11665, sdhC, AFE_RS11680, AFE_RS11685, AFE_RS11690, AFE_RS11695, AFE_RS11700, AFE_2568, lipB, lipA, AFE_RS11780, AFE_RS11850, AFE_RS12485
Mixed, incl. Lactate oxidation, and Alpha-helical ferredoxin: AFE_RS11640, AFE_RS11645, AFE_RS11650, AFE_RS11655, AFE_RS11665, sdhC, AFE_RS11680, AFE_RS11685, AFE_RS11690, AFE_RS11695, AFE_RS11700, AFE_RS11850
Lactate oxidation, and 4Fe-4S binding domain: sdhC, AFE_RS11680, AFE_RS11690, AFE_RS11695, AFE_RS11700
phenylalanyl-tRNA aminoacylation, and TGS domain: AFE_RS11950, ihfA, pheT, pheS, thrS
Lipoic acid metabolism, and Cell wall biogenesis: AFE_2568, lipB, lipA, AFE_RS11780, AFE_RS12485
Mixed, incl. AAA domain (dynein-related subfamily), and Von Willebrand factor, type A: AFE_RS11600, AFE_RS11605, AFE_RS11610, AFE_2538, AFE_RS11620
Mixed, incl. Amidase activity, and Domain of unknown function DUF5666: AFE_RS00780, AFE_RS02715, AFE_RS02850, AFE_RS02855, AFE_0608, AFE_0610, AFE_RS02870, AFE_RS02875, AFE_RS03415, AFE_RS06280, AFE_RS09095, orn, AFE_RS10670, AFE_RS10680, AFE_RS10690, mgtA
Mixed, incl. YtxH-like protein, and Lysylphosphatidylglycerol synthase TM region: AFE_RS00780, AFE_RS02715, AFE_RS03415, AFE_RS06280, AFE_RS09095, AFE_RS10690
Amidase activity, and Domain of unknown function DUF5666: AFE_RS02850, AFE_RS02855, AFE_0608, AFE_0610, AFE_RS02870, AFE_RS02875
Mixed, incl. Ribonuclease E/G, and Maf-like protein: rlmH, AFE_RS13540, AFE_RS13545, maf-1, rng
Mixed, incl. Uracil-DNA glycosylase-like, and HAD hydrolase, subfamily IA: AFE_RS16025, AFE_RS05760, AFE_RS15300, AFE_RS05770, AFE_RS06850, AFE_RS08275, AFE_RS08280, AFE_RS08500, AFE_RS08505, AFE_RS08510, AFE_1835, AFE_2226, AFE_RS10280, AFE_RS13230, AFE_RS13235
HAD hydrolase, subfamily IA, and Mechanosensitive ion channel: AFE_RS06850, AFE_RS08275, AFE_RS08280, AFE_2226, AFE_RS10280
Mixed, incl. Uracil-DNA glycosylase-like: AFE_RS16025, AFE_RS05760, AFE_RS15300, AFE_RS05770, AFE_RS13230
Mixed, incl. MetI-like superfamily, and Solute-binding protein family 5: AFE_RS07000, AFE_RS10100, AFE_RS10105, AFE_2191, AFE_RS10110, apaH, AFE_RS10130, AFE_RS13695, AFE_RS13700, AFE_RS13705, AFE_RS13710, AFE_RS13715, AFE_RS13720, AFE_RS13725, AFE_RS13730
Solute-binding protein family 5, and MetI-like superfamily: AFE_RS13705, AFE_RS13715, AFE_RS13720, AFE_RS13725, AFE_RS13730
Mixed, incl. Pseudouridine synthase, RluC/RluD, and GTP binding domain: obg, truD, rluD, rlmB, rluC, rsfS, ysxC
Mixed, incl. Sulfate transport, and Nucleotide diphosphatase activity: AFE_RS07000, AFE_RS10100, AFE_RS10105, AFE_2191, AFE_RS10110, apaH, AFE_RS10130
Mixed, incl. Protein transport, and Siderophore transmembrane transporter activity: AFE_RS02295, AFE_RS02300, AFE_RS03620, AFE_RS03625, AFE_RS06875, AFE_RS06880, AFE_RS06885, AFE_RS06890, AFE_RS06895, AFE_RS06900, fixX, fixC, fixB, fixA, AFE_1481, AFE_RS06925, AFE_RS06930, AFE_RS06935, AFE_RS06940, AFE_RS06945, AFE_1487, AFE_RS15620, AFE_RS06955, AFE_RS06960, AFE_RS06965, AFE_RS06970, modA, AFE_RS06980, AFE_RS06985, AFE_RS10440, AFE_RS10445, AFE_RS10450, AFE_RS10465, AFE_RS10475, AFE_RS10575, AFE_RS10580, AFE_RS10585, AFE_RS10590, AFE_RS10595, AFE_RS10600, AFE_RS10605, AFE_RS13470, AFE_RS16430, AFE_2997, AFE_RS13750, AFE_RS13760, AFE_RS13765, AFE_RS13770, AFE_RS13775, AFE_3006
Mixed, incl. TonB-dependent receptor-like, beta-barrel domain superfamily, and Periplasmic binding protein: AFE_RS06875, AFE_RS06880, AFE_RS06885, AFE_RS06890, AFE_RS06895, AFE_RS06900, fixX, fixC, fixB, fixA, AFE_1481, AFE_RS06925, AFE_RS06930, AFE_RS06935, AFE_RS06940, AFE_RS06945, AFE_1487, AFE_RS15620, AFE_RS06955, AFE_RS06960, AFE_RS06965, AFE_RS06970, modA, AFE_RS06980, AFE_RS06985
